# Secondary metabolism > terpenoids > cycloartenol biosynthesis > squalene synthase

Organism: Amborella trichopoda
Source: MapMan bin assignment (PLAZA 5.0)

Genes assigned to this bin (1):
- ATR0693G049

Identifier: 9.1.5.1
Parent bin: Secondary metabolism > terpenoids > cycloartenol biosynthesis
